MapMan bin: Amino acid metabolism > degradation > branched-chain amino acid > branched-chain alpha-keto acid dehydrogenase complex > E1 2-oxoisovalerate dehydrogenase subcomplex > subunit beta
Species: Brassica rapa
Database: MapMan bin assignment (PLAZA 5.0)
Identifier: 4.2.7.2.1.2
Parent bin: Amino acid metabolism > degradation > branched-chain amino acid > branched-chain alpha-keto acid dehydrogenase complex > E1 2-oxoisovalerate dehydrogenase subcomplex

Genes assigned to this bin (1):
- BraA08t32118Z
